Carbohydrate-active enzymes of one genome, by CAZy family (locus or protein name [GenBank protein]).
Glycoside Hydrolases (GH) in 50 proteins; GlycosylTransferases (GT) in 43 proteins; Polysaccharide Lyases (PL) in 2 proteins; Carbohydrate Esterases (CE) in 6 proteins; Carbohydrate-Binding Modules (CBM) in 8 proteins

GH1 (3): JNN53_04680 (BglA) [QRA82178.1]; JNN53_05895 (AscB) [QRA82400.1]; JNN53_12390 [QRA83574.1]
GH2 (3): JNN53_19025 (LacZ) [QRA80254.1]; JNN53_12115 (UidA) [QRA83523.1]; JNN53_03235 (EbgA) [QRA81928.1]
GH3 (2): JNN53_08845 (BglX) [QRA82943.1]; JNN53_15340 (NagZ) [QRA79572.1]
GH4 (3): JNN53_11205 (CelF) [QRA83353.1]; JNN53_23005 (MelA) [QRA80944.1]; JNN53_00105 [QRA81350.1]
GH8 (1): JNN53_01000 (BcsZ) [QRA81514.1]
GH13 (3): JNN53_10225 (AmyA) [QRA83169.1]; JNN53_00775 (MalS) [QRA81472.1]; JNN53_21895 (TreC) [QRA80750.1]
GH23 (4): JNN53_14350 (EmtA) [QRA79388.1]; JNN53_20810 (SltY) [QRA80564.1]; JNN53_06805 (MltF) [QRA82557.1]; JNN53_04325 (MltC) [QRA83653.1]
GH23+CBM50+CBM50 (1): JNN53_19690 (MltD) [QRA80363.1]
GH24 (3): JNN53_15080 [QRA79521.1]; JNN53_13405 (RrrD) [QRA79217.1]; JNN53_11445 (RrrD) [QRA83396.1]
GH25 (1): JNN53_09000 [QRA82971.1]
GH31 (3): JNN53_16750 [QRA79837.1]; JNN53_00310 (YicI) [QRA81383.1]; JNN53_24345 (YihQ) [QRA81181.1]
GH32 (2): JNN53_07760 (CscA) [QRA82736.1]; JNN53_22470 [QRA83819.1]
GH36 (1): JNN53_22460 [QRA80854.1]
GH37 (2): JNN53_01060 [QRA81526.1]; JNN53_14305 (TreA) [QRA79379.1]
GH63 (1): JNN53_03215 (YgjK) [QRA81924.1]
GH73 (1): JNN53_15475 (FlgJ) [QRA79599.1]
GH77 (1): JNN53_01675 (MalQ) [QRA81635.1]
GH102 (1): JNN53_05205 (MltA) [QRA82275.1]
GH103 (1): JNN53_05970 (MltB) [QRA82414.1]
GH104 (2): JNN53_06625 [QRA82525.1]; JNN53_14720 [QRA79455.1]
GH127 (1): JNN53_00700 [QRA81457.1]
GH186 (2): JNN53_15640 (MdoG) [QRA83756.1]; JNN53_13015 (OpgD) [QRA79145.1]
GHnc (4): JNN53_04990 [QRA82237.1]; JNN53_06190 [QRA82453.1]; JNN53_00780 [QRA81473.1]; JNN53_15390 (YceG) [QRA79582.1]
GT2 (9): JNN53_08235 (ArnC) [QRA82827.1]; JNN53_09360 [QRA83030.1]; JNN53_18945 [QRA80240.1]; JNN53_00990 (BcsA) [QRA81512.1]; JNN53_15740 (PgaC) [QRA79647.1]; JNN53_15635 (MdoH) [QRA79629.1]; JNN53_00540 (WaaH) [QRA81427.1]; JNN53_09235 (WcaE) [QRA83012.1]; JNN53_09215 (WcaA) [QRA83008.1]
GT4 (4): JNN53_09315 [QRA83027.1]; JNN53_00475 [QRA81414.1]; JNN53_09260 (WcaI) [QRA83016.1]; JNN53_09290 (WcaL) [QRA83022.1]
GT5 (1): JNN53_01605 (GlgA) [QRA81624.1]
GT8 (3): JNN53_00490 [QRA81417.1]; JNN53_00500 [QRA81419.1]; JNN53_00485 (WaaO) [QRA81416.1]
GT9 (3): JNN53_00515 (RfaC) [QRA81422.1]; JNN53_00520 (RfaF) [QRA81423.1]; JNN53_00470 (RfaQ) [QRA81413.1]
GT11 (1): JNN53_09365 [QRA83031.1]
GT19 (1): JNN53_19840 (LpxB) [QRA80387.1]
GT20 (1): JNN53_10385 (OtsA) [QRA83196.1]
GT25 (1): JNN53_00505 [QRA81420.1]
GT26 (1): JNN53_24770 (RffM) [QRA81253.1]
GT28 (1): JNN53_20285 (MurG) [QRA80470.1]
GT30 (1): JNN53_00465 (WaaA) [QRA81412.1]
GT35 (2): JNN53_01610 (GlgP) [QRA81625.1]; JNN53_01670 (MalP) [QRA81634.1]
GT51 (4): JNN53_01790 (MrcA) [QRA81658.1]; JNN53_07000 (PbpC) [QRA82596.1]; JNN53_20000 (MrcB) [QRA80418.1]; JNN53_02600 (MtgA) [QRA81809.1]
GT56 (1): JNN53_24780 (RffT) [QRA81255.1]
GT83 (1): JNN53_08220 (ArnT) [QRA82824.1]
GT107+GT107 (1): JNN53_03880 [QRA82050.1]
GT119 (2): JNN53_17670 (MrdB) [QRA79999.1]; JNN53_20290 (FtsW) [QRA80471.1]
GT120 (1): JNN53_24775 (WzyE) [QRA81254.1]
GT121 (1): JNN53_00510 [QRA81421.1]
GTnc (3): JNN53_18045 (NrfB) [QRA80071.1]; JNN53_09925 [QRA83118.1]; JNN53_09225 (WcaC) [QRA83010.1]
PL9 (1): JNN53_21620 [QRA80702.1]
PL22 (1): JNN53_21600 [QRA80698.1]
CE4+GH153 (1): JNN53_15735 (PgaB) [QRA79646.1]
CE8 (1): JNN53_17005 [QRA79886.1]
CE9 (2): JNN53_17515 (NagA) [QRA79976.1]; JNN53_02950 (NagA) [QRA81875.1]
CE11 (1): JNN53_20255 (LpxC) [QRA80464.1]
CEnc (1): JNN53_11210 (ChbG) [QRA83354.1]
CBM34+GH13 (1): JNN53_18755 (MalZ) [QRA80205.1]
CBM48+GH13 (2): JNN53_01595 (GlgX) [QRA81622.1]; JNN53_01590 (GlgB) [QRA81621.1]
CBM50 (4): JNN53_10575 (MepM) [QRA83231.1]; JNN53_05570 (NlpD) [QRA82344.1]; JNN53_04865 [QRA82213.1]; JNN53_06155 (KbP) [QRA82446.1]

This is Escherichia coli RIVM_C030300.